A KEGG organism pathway
Organism: Liolophura japonica (common chiton) (Eukaryotes > Animals > other Protostomes > Mollusks)
Projected from a reference pathway through KEGG orthologs, so not all of it need apply to this organism.
Only part of this genome's gene assignments is listed here.

[Interactions and regulation (reference wiring, genes placed by orthology)]
  135474900 [AMFR] activates the complex of 135481165 [RP-L40e] group (135481165 [RP-L40e], 135466663 [RP-S27Ae], 135473846 [UBB_C], 135479320 [UBB_C]) + 135474731 [MFN2] group (135474731 [MFN2], 135462113 [RHOT1], 135472285 [FKBP8], 135465683 [TOM70]) by ubiquitination.
  135469372 [SMURF] activates the complex of 135481165 [RP-L40e] group + 135474731 [MFN2] group by ubiquitination.
  135481003 [TRAF2] activates the complex of 135481165 [RP-L40e] group + 135474731 [MFN2] group by ubiquitination.
  The complex of 135475331 [PINK1] + 135481896 [TOM40] + 135465683 [TOM70] + 135468583 [TOM20] activates 135468348 [SIAH1], 135472322 [ARIH1] and 135464506 [BECN].
  The complex of 135475331 [PINK1] + 135481896 [TOM40] + 135465683 [TOM70] + 135468583 [TOM20] activates 135482317 [PARK2] by phosphorylation.
  135472322 [ARIH1] activates the complex of 135481165 [RP-L40e] group + 135474731 [MFN2] group by ubiquitination.
  135468348 [SIAH1] activates the complex of 135481165 [RP-L40e] group + 135474731 [MFN2] group by ubiquitination.
  135482317 [PARK2] activates the complex of 135481165 [RP-L40e] group + 135474731 [MFN2] group by ubiquitination.
  135482317 [PARK2] inhibits 135474731 [MFN2].
  135475331 [PINK1] activates 135472428 [BCL2L1] by phosphorylation.
  135472428 [BCL2L1] inhibits 135476758 [PGAM5].
  135476758 [PGAM5] inhibits 135479107 [FUNDC1] by dephosphorylation.
  135479107 [FUNDC1] binds 135466380 [MAP1LC].
  135471622 [HUWE1] activates the complex of 135481165 [RP-L40e] group + 135474731 [MFN2] group by ubiquitination.
  135476246 [MUL1] activates the complex of 135481165 [RP-L40e] group + 135474731 [MFN2] group by ubiquitination.
  135462580 [USP8] activates 135482317 [PARK2].
  135476614 [USP30] inhibits 135474731 [MFN2] group.
  135474731 [MFN2] group binds 135463989 [TAX1BP1] and 135473582 [SQSTM1].
  135473582 [SQSTM1] binds 135466380 [MAP1LC].
  135463989 [TAX1BP1] binds 135466380 [MAP1LC].
  135475058 [CSNK2A]/135480173 [CSNK2B] inhibits 135479107 [FUNDC1] by phosphorylation.
  135470038 [SRC] inhibits 135479107 [FUNDC1] by phosphorylation.
  135469139 [BNIP3] binds 135466380 [MAP1LC].
  135466256 [KRAS]/135477628 [MRAS]/135466551 [RRAS2] indirectly activates 135468869 [HIF1A].
  135468869 [HIF1A] induces expression of 135469139 [BNIP3].
  135466734 [JNK] activates 135470645 [JUN] by phosphorylation.
  135472285 [FKBP8] binds 135466380 [MAP1LC].
  135476246 [MUL1] binds 135466380 [MAP1LC].
  135466765 [SAM50] binds 135466380 [MAP1LC].
  135465587 [PHB2] binds 135466380 [MAP1LC].
  135461830 [MTX] binds 135466380 [MAP1LC].
  135476441 [RABGEF1] activates 135464739 [RAB5B].
  The complex of 135470404 [MON1] + 135469286 [CCZ1] activates 135470109 [RAB7A].
  135482317 [PARK2] indirectly activates 135471842 [MITF].

[Genes]
  135481165: ubiquitin-large subunit ribosomal protein L40e [K02927]
  135466663: ubiquitin-ribosomal protein eS31 fusion protein [K02977]
  135475058: casein kinase II subunit alpha [K03097; EC 2.7.11.1]
  135480173: casein kinase II subunit beta [K03115]
  135481003: TNF receptor-associated factor 2 [K03173; EC 2.3.2.27]
  135466734: mitogen-activated protein kinase 8/9/10 (c-Jun N-terminal kinase) [K04440; EC 2.7.11.24]
  135470645: transcription factor AP-1 [K04448]
  135468348: E3 ubiquitin-protein ligase SIAH1 [K04506; EC 2.3.2.27]
  135482317: parkin [K04556; EC 2.3.2.31]
  135472428: Bcl-2-like 1 (apoptosis regulator Bcl-X) [K04570]
  135469372: E3 ubiquitin ligase SMURF1/2 [K04678; EC 2.3.2.26]
  135475331: PTEN induced putative kinase 1 [K05688; EC 2.7.11.1]
  135470038: tyrosine-protein kinase Src [K05704; EC 2.7.10.2]
  135474731: mitofusin 2 [K06030; EC 3.6.5.-]
  135466765: outer membrane protein insertion porin family [K07277]
  135466256: GTPase KRas [K07827]
  135466551: ras-related protein R-Ras2-like [K07830]
  135477628: Ras-related protein M-Ras [K07831]
  135462113: mitochondrial Rho GTPase 1 [K07870; EC 3.6.5.-]
  135464739: ras-related protein Rab-5C-like [K07888]
  135470109: ras-related protein rab7 [K07897; EC 3.6.5.2]
  135468869: hypoxia-inducible factor 1 alpha [K08268]
  135464506: beclin [K08334]
  135473846: polyubiquitin-C-like [K08770]
  135479320: polyubiquitin-C [K08770]
  135468342: eukaryotic translation initiation factor 2-alpha kinase 3 [K08860; EC 2.7.11.1]
  135461973: forkhead box protein O3 [K09408]
  135471842: microphthalmia-associated transcription factor [K09455]
  135472285: FK506-binding protein 8 [K09574; EC 5.2.1.8]
  135466380: microtubule-associated proteins 1A/1B light chain 3A-like [K10435]
  135471622: E3 ubiquitin-protein ligase HUWE1 [K10592; EC 2.3.2.26]
  135474900: E3 ubiquitin-protein ligase AMFR [K10636; EC 2.3.2.36]
  135481896: mitochondrial import receptor subunit TOM40 [K11518]
  135462580: ubiquitin carboxyl-terminal hydrolase 8-like [K11839; EC 3.4.19.12]
  135476614: ubiquitin carboxyl-terminal hydrolase 30-like [K11851; EC 3.4.19.12]
  135472322: ariadne-1 [K11968; EC 2.3.2.31]
  135470083: transitional endoplasmic reticulum ATPase [K13525]
  135473582: sequestosome-1-like [K14381]
  135469139: BCL2/adenovirus E1B 19 kDa protein-interacting protein 3 [K15464]
  135476758: serine/threonine-protein phosphatase PGAM5 [K15637; EC 3.1.3.16]
  135476246: E3 ubiquitin-protein ligase MUL1 [K15688; EC 2.3.2.27]
  135465587: prohibitin-2-like [K17081]
  135465683: mitochondrial import receptor subunit TOM70 [K17768]
  135468583: mitochondrial import receptor subunit TOM20 [K17770]
  135461830: metaxin-2-like [K17776]
  135477435: autophagy-related protein 9 [K17907]
  135479103: mitochondrial fission 1 protein [K17969]
  135479107: FUN14 domain-containing protein 1 [K17986]
  135476441: Rab5 GDP/GTP exchange factor [K20131]
  135470404: vacuolar fusion protein MON1 [K20195]
  135463989: Tax1-binding protein 1 [K21347]
  135469286: vacuolar fusion protein CCZ1, animal type [K27045]

Name of this pathway: Mitophagy - animal - Liolophura japonica (common chiton)
KEGG pathway ljp04137
Class: Cellular Processes > Transport and catabolism
